2838238.5 (emmamglass/PATHGENN): alpha-Linolenic acid metabolism
Organism: Leptospira sp. mild_001
3 reactions and 2 genes.
The model file names no subsystems; reactions are grouped by the subsystem or pathway that their identifiers have in BiGG, VMH, KEGG or MetaCyc, so a group may be only a fragment of its pathway.
Gene identifiers with a prefix, such as lil:LA_4114, appear to be sequence matches in KEGG and can belong to other species.

1. rxn07689 (rxn07689_c), EC 2.3.1.16
   (+)-7-Isojasmonic acid CoA + Acetyl-CoA <=> 3-Oxo-OPC4-CoA + CoA  (cytosol)
   Genes: lil:LA_4114 or lil:LA_2689

2. rxn07681 (rxn07681_c), EC 2.3.1.16
   OPC6-CoA + Acetyl-CoA <=> 3-Oxo-OPC8-CoA + CoA  (cytosol)
   Genes: lil:LA_4114 or lil:LA_2689

3. rxn07685 (rxn07685_c), EC 2.3.1.16
   OPC4-CoA + Acetyl-CoA <=> 3-Oxo-OPC6-CoA + CoA  (cytosol)
   Genes: lil:LA_4114 or lil:LA_2689